Organism: Actinomadura syzygii. Proteins placed by automatic annotation (unreviewed entries).

Sub-pathway: protein N(6)-(lipoyl)lysine from octanoyl-[acyl-carrier-protein]
Step 1 of 2: lipoyl(octanoyl) transferase (EC 2.3.1.181). Genes: lipB (FXF65_25400, A0A5D0U4F8)
  octanoyl-[ACP] + L-lysyl-[protein] = N(6)-octanoyl-L-lysyl-[protein] + holo-[ACP] + H(+) [RHEA:17665]
Step 2 of 2: lipoyl synthase (EC 2.8.1.8). Genes: lipA (FXF65_25410, A0A5D0U167)
  [[Fe-S] cluster scaffold protein carrying a second [4Fe-4S](2+) cluster] + N(6)-octanoyl-L-lysyl-[protein] + 2 oxidized [2Fe-2S]-[ferredoxin] + 2 S-adenosyl-L-methionine + 4 H(+) = [[Fe-S] cluster scaffold protein] + N(6)-[(R)-dihydrolipoyl]-L-lysyl-[protein] + 4 Fe(3+) + 2 hydrogen sulfide + 2 5'-deoxyadenosine + 2 L-methionine + 2 reduced [2Fe-2S]-[ferredoxin] [RHEA:16585]

Pathway: protein lipoylation via endogenous pathway (protein modification) in Actinomadura syzygii.
